Organism: Methylobacterium aquaticum. Proteins placed by automatic annotation (unreviewed entries).

Member: anhydro-N-acetylmuramic acid kinase (EC 2.7.1.170). Genes: anmK (Maq22A_c26130, A0A0C6FHR0), anmK (VP06_23040, A0A0J6S9N8)
  1,6-anhydro-N-acetyl-beta-muramate + ATP + H2O = N-acetyl-D-muramate 6-phosphate + ADP + H(+) [RHEA:24952]

Pathway: 1,6-anhydro-N-acetylmuramate degradation (amino-sugar metabolism) in Methylobacterium aquaticum.
